One subsystem of AGORA2 Campylobacter concisus UNSWCD, a genome-scale metabolic model of Campylobacter concisus UNSWCD, version 2.01: 12 reactions and 17 genes.

1. 3-deoxy-D-arabino-heptulosonate 7-phosphate synthetase, EC 4.1.2.15
   D-Erythrose 4-phosphate + H2O + Phosphoenolpyruvate → 2-Dehydro-3-deoxy-D-arabino-heptonate 7-phosphate + phosphate  (cytosol)
   Genes: unknown gene and UNSWCD_RS07445 and unknown gene

2. 3-dehydroquinate synthase, EC 4.2.3.4
   2-Dehydro-3-deoxy-D-arabino-heptonate 7-phosphate → 3-Dehydroquinate + phosphate  (cytosol)
   Genes: WP_002940885.1 or UNSWCD_RS04915

3. 3-dehydroquinate dehydratase, irreversible, EC 4.2.1.10
   3-Dehydroquinate → 3-Dehydroshikimate + H2O  (cytosol)
   Genes: UNSWCD_RS01440 or aroQ

4. shikimate dehydrogenase, EC 1.1.1.25
   3-Dehydroshikimate + H+ + NADPH ⇌ NADP+ + Shikimate  (cytosol)
   Genes: UNSWCD_RS05470 or WP_002941388.1

5. shikimate kinase, EC 2.7.1.71
   ATP + Shikimate → ADP + H+ + Shikimate 5-phosphate  (cytosol)
   Genes: 929793.3.370_1.peg

6. 3-phosphoshikimate 1-carboxyvinyltransferase, EC 2.5.1.19
   Phosphoenolpyruvate + Shikimate 5-phosphate ⇌ 5-O-(1-Carboxyvinyl)-3-phosphoshikimate + phosphate  (cytosol)
   Genes: 929793.3.116.peg

7. chorismate synthase, EC 4.2.3.5
   5-O-(1-Carboxyvinyl)-3-phosphoshikimate → chorismate + phosphate  (cytosol)
   Genes: 929793.3.1571_9.peg

8. chorismate mutase, EC 5.4.99.5
   chorismate → Prephenate  (cytosol)
   Genes: 929793.3.536_10_13.peg

9. L-arogenate:2-oxoglutarate aminotransferase, EC 2.6.1.57
   L-Arogenate + Oxaloacetate ⇌ L-aspartate + Prephenate  (cytosol)
   Genes: 929793.3.1005_21.peg or 929793.3.1317_21.peg or 929793.3.1590_21.peg or 929793.3.535_17_20.peg or 929793.3.535_17_20.peg or 929793.3.805_20.peg

10. prephenate dehydratase, EC 4.2.1.51
   H+ + Prephenate → CO2 + H2O + keto-phenylpyruvate  (cytosol)
   Genes: 929793.3.536_10_13.peg

11. Phenylalanine Transaminase, EC 2.6.1.1, 2.6.1.42, 2.6.1.5, 2.6.1.57, 2.6.1.58, 2.6.1.9
   2-Oxoglutarate + L-phenylalanine ⇌ L-glutamate + keto-phenylpyruvate  (cytosol)
   Genes: 929793.3.1005_21.peg or 929793.3.1317_21.peg or 929793.3.1590_21.peg or 929793.3.535_17_20.peg or 929793.3.535_17_20.peg or 929793.3.805_20.peg

12. 3,4-Dihydroxy-L-phenylalanine:2-oxoglutarate aminotransferase
   2 L-dopa + 2 2-Oxoglutarate ⇌ 2 3-(4-hydroxyphenyl)pyruvate + 2 L-glutamate + O2  (cytosol)
   Genes: WP_002939573.1

Subsystem: Phenylalanine metabolism